Organism: Photobacterium chitinilyticum. Proteins placed by automatic annotation (unreviewed entries).

Sub-pathway: UMP from uridine
Step 1 of 1: uridine/cytidine kinase (EC 2.7.1.48). Genes: udk (EDI28_01635, A0A444JUH3)
  cytidine + ATP = CMP + ADP + H(+) [RHEA:24674]
  uridine + ATP = UMP + ADP + H(+) [RHEA:16825]

Sub-pathway: uracil from uridine (phosphorylase route)
Step 1 of 1: uridine phosphorylase (EC 2.4.2.3); pyrimidine-nucleoside phosphorylase (EC 2.4.2.2). Genes: EDI28_01900 (A0A444JUM5)
  uridine + phosphate = alpha-D-ribose 1-phosphate + uracil [RHEA:24388]

Sub-pathway: UMP from uracil
Step 1 of 1: uracil phosphoribosyltransferase (EC 2.4.2.9). Genes: upp (EDI28_23800, A0A3S3R5V7)
  UMP + diphosphate = 5-phospho-alpha-D-ribose 1-diphosphate + uracil [RHEA:13017]

Pathway: UMP biosynthesis via salvage pathway (pyrimidine metabolism) in Photobacterium chitinilyticum.
